Organism: Plectosphaerella cucumerina. Proteins placed by automatic annotation (unreviewed entries).

Sub-pathway: L-threonine from L-aspartate
Step 2 of 5: aspartate-semialdehyde dehydrogenase (EC 1.2.1.11). Genes: B0T11DRAFT_340862 (A0A8K0T972)
  L-aspartate 4-semialdehyde + phosphate + NADP(+) = 4-phospho-L-aspartate + NADPH + H(+) [RHEA:24284]
Step 3 of 5: homoserine dehydrogenase (EC 1.1.1.3). Genes: B0T11DRAFT_244339 (A0A8K0X2C5)
  L-homoserine + NADP(+) = L-aspartate 4-semialdehyde + NADPH + H(+) [RHEA:15761]
Step 4 of 5: homoserine kinase (EC 2.7.1.39). Genes: B0T11DRAFT_256010 (A0A8K0X5A4)
  L-homoserine + ATP = O-phospho-L-homoserine + ADP + H(+) [RHEA:13985]
Step 5 of 5: threonine synthase (EC 4.2.3.1). Genes: B0T11DRAFT_292034 (A0A8K0T9B5)
  O-phospho-L-homoserine + H2O = L-threonine + phosphate [RHEA:10840]

Pathway: L-threonine biosynthesis (amino-acid biosynthesis) in Plectosphaerella cucumerina.
